Selenocysteinyl-tRNA(Sec) biosynthesis in Colobus angolensis palliatus

Class: Aminoacyl-tRNA biosynthesis. Proteins placed by automatic annotation (unreviewed entries).

Sub-pathway: L-seryl-tRNA(Sec) from L-serine and tRNA(Sec)
Step 1 of 1: serine--tRNA ligase (EC 6.1.1.11). Genes: ENSCANG00000037241.1 (A0A2K5JFU1), ENSCANG00000043828.1 (A0A2K5KGU5)
  tRNA(Ser) + L-serine + ATP = L-seryl-tRNA(Ser) + AMP + diphosphate + H(+) [RHEA:12292]
  tRNA(Sec) + L-serine + ATP = L-seryl-tRNA(Sec) + AMP + diphosphate + H(+) [RHEA:42580]
Step 1 of 1: serine--tRNA ligase (EC 6.1.1.11). Genes: ENSCANG00000037241.1 (A0A2K5JFT7), ENSCANG00000043828.1 (A0A2K5KGR2)
  tRNA(Sec) + L-serine + ATP = L-seryl-tRNA(Sec) + AMP + diphosphate + H(+) [RHEA:42580]
  tRNA(Ser) + L-serine + ATP = L-seryl-tRNA(Ser) + AMP + diphosphate + H(+) [RHEA:12292]

Sub-pathway: selenocysteinyl-tRNA(Sec) from L-seryl-tRNA(Sec) (archaeal/eukaryal route)
Step 2 of 2: O-phospho-L-seryl-tRNA(Sec):L-selenocysteinyl-tRNA synthase (EC 2.9.1.2). Genes: ENSCANG00000032779.1 (A0A2K5IQ08)
  O-phospho-L-seryl-tRNA(Sec) + selenophosphate + H2O = L-selenocysteinyl-tRNA(Sec) + 2 phosphate [RHEA:25041]
